Benzoate degradation - Singulisphaera photorubra
KEGG pathway sing00362
Organism: Singulisphaera photorubra (Prokaryotes > Bacteria > Planctomycetota > Singulisphaera)
The steps and any description are KEGG's general ones. This genome's genes are matched to them by orthology.
Only part of this genome's gene assignments is listed here.
Class: Metabolism > Xenobiotics biodegradation and metabolism

Reactions:
* Catechol => 2-Hydroxymuconate semialdehyde. Catechol + Oxygen <=> 2-Hydroxymuconate semialdehyde (R00816, EC 1.13.11.2). Catalysed by catechol 2,3-dioxygenase: V5E97_09445.
* 3,4-Dihydroxybenzoate => 3-Carboxy-cis,cis-muconate. 3,4-Dihydroxybenzoate + Oxygen <=> 3-Carboxy-cis,cis-muconate (R01631, EC 1.13.11.3). Catalysed by protocatechuate 3,4-dioxygenase, beta subunit: V5E97_35265.
* 3-Sulfocatechol => 2-Hydroxymuconate. 3-Sulfocatechol + Oxygen + H2O <=> 2-Hydroxymuconate + Sulfite (R07795, EC 1.13.11.2). Catalysed by catechol 2,3-dioxygenase: V5E97_09445.
